MapMan bin: Protein modification > glycosylation > O-linked glycosylation > serine/threonine O-linked glycosylation
Species: Lotus japonicus
Database: MapMan bin assignment (PLAZA 5.0)
Identifier: 18.1.2.2
Parent bin: Protein modification > glycosylation > O-linked glycosylation
Child terms with annotated genes: Protein modification > glycosylation > O-linked glycosylation > serine/threonine O-linked glycosylation > O-fucosyltransferase (SPY) (1); Protein modification > glycosylation > O-linked glycosylation > serine/threonine O-linked glycosylation > N-acetylglucosamine transferase (SEC) (1); Protein modification > glycosylation > O-linked glycosylation > serine/threonine O-linked glycosylation > O-fucosyltransferase (OFT1) (3)

Protein modification > glycosylation > O-linked glycosylation > serine/threonine O-linked glycosylation > O-fucosyltransferase (SPY) (1):
- Lj5g0025907

Protein modification > glycosylation > O-linked glycosylation > serine/threonine O-linked glycosylation > N-acetylglucosamine transferase (SEC) (1):
- Lj5g0011380

Protein modification > glycosylation > O-linked glycosylation > serine/threonine O-linked glycosylation > O-fucosyltransferase (OFT1) (3):
Lj4g0026916 Lj6g0012614 Lj6g0019424
